Organism: Zea mays Ms71
Source: MaizeGDB_E2P2_Ms71 E2P2 pathway table (computationally predicted pathway/genome database)

Reaction steps:
1. ethanol + NAD+ <=> acetaldehyde + NADH + H+ (EC 1.1.1.1)
   enzyme: alcohol dehydrogenase, encoded by Zm00035ab007230, Zm00035ab007240, Zm00035ab027330, Zm00035ab027340, Zm00035ab058090, Zm00035ab173770, Zm00035ab191310, Zm00035ab268960, Zm00035ab301780
2. acetaldehyde + coenzyme A + NAD+ <=> acetyl-CoA + NADH + H+ (EC 1.2.1.10)
   no enzyme is linked to this step in the database

Genes (9): Zm00035ab007230, Zm00035ab007240, Zm00035ab027330, Zm00035ab027340, Zm00035ab058090, Zm00035ab173770, Zm00035ab191310, Zm00035ab268960, Zm00035ab301780

This is the pathway ethanol degradation I

Identifier: ETOH-ACETYLCOA-ANA-PWY
Synonyms: acetyl-CoA biosynthesis (from alcohol)
Pathway class: Ethanol Degradation
Evidence in the reference record: experimental

Summary (from the reference record of this pathway):
Notes on this pathway in Arabidopsis,: The existence of this pathway remains uncertain. Organisms can use ethanol as a carbon source. Ethanol is oxidized to acetate through acetaldehyde by alcohol dehydrogenase (ADH) and acetaldehyde dehydrogenase (ALDH) [PMID 15215500]. From our literature searches, it is unclear whether acetaldehyde is converted into acetate, acetyl-CoA, both or neither, and we have failed to find reports of enzymes able to catalyze those activities in Arabidopsis, therefore, until additional evidence becomes available, this pathway will remain 'computational'. Note that both ethanol and acetaldehyde have deleterious effects on Arabidopsis growth [PMID 15215500, 15215505].
